L-threonine degradation via propanoate pathway in Carboxydothermus pertinax

Class: Amino-acid degradation. Proteins placed by automatic annotation (unreviewed entries).

Sub-pathway: propanoate from L-threonine
Step 1 of 4: threonine ammonia-lyase (EC 4.3.1.19). Genes: cpu_13090 (A0A1L8CVC3), cpu_23250 (A0A1L8CY14)
  L-threonine = 2-oxobutanoate + NH4(+) [RHEA:22108]
